A KEGG organism pathway
Organism: Pseudobacter ginsenosidimutans (Prokaryotes > Bacteria > Bacteroidota > Pseudobacter)
Projected from a reference pathway through KEGG orthologs, so not all of it need apply to this organism.

## Reactions
* L-Methionine => S-Adenosyl-L-methionine. Orthophosphate + Diphosphate + S-Adenosyl-L-methionine <=> ATP + L-Methionine + H2O (R00177, EC 2.5.1.6). Catalysed by S-adenosylmethionine synthetase: FSB84_25695.
* cis-beta-D-Glucosyl-2-hydroxycinnamate => cis-2-Hydroxycinnamate. cis-beta-D-Glucosyl-2-hydroxycinnamate + H2O <=> cis-2-Hydroxycinnamate + D-Glucose (R04998, EC 3.2.1.21). Catalysed by beta-glucosidase: FSB84_02455, bglX (FSB84_07690), bglX (FSB84_15930), FSB84_17715, FSB84_24785, FSB84_27175.

This pathway is Biosynthesis of various plant secondary metabolites - Pseudobacter ginsenosidimutans.
KEGG pathway pgo00999
Class: Metabolism > Biosynthesis of other secondary metabolites
